Glycine cleavage in Sulfolobus acidocaldarius DSM 639

Genome GCF_000012285.1 (Crenarchaeota); 5 of 5 orthologous groups present.

- GcvP1, Glycine cleavage system protein P (pyridoxal-binding), N-terminal domain (COG0403; EC 1.4.4.2): SACI_RS06610 (WP_011278217.1, 447 aa)
  N(6)-[(R)-lipoyl]-L-lysyl-[glycine-cleavage complex H protein] + glycine + H(+) = N(6)-[(R)-S(8)-aminomethyldihydrolipoyl]-L-lysyl-[glycine-cleavage complex H protein] + CO2
- GcvP2, Glycine cleavage system protein P (pyridoxal-binding), C-terminal domain (COG1003; EC 1.4.4.2): SACI_RS06605 (WP_011278216.1, 505 aa)
  N(6)-[(R)-lipoyl]-L-lysyl-[glycine-cleavage complex H protein] + glycine + H(+) = N(6)-[(R)-S(8)-aminomethyldihydrolipoyl]-L-lysyl-[glycine-cleavage complex H protein] + CO2
- GcvT, Glycine cleavage system protein T (aminomethyltransferase) (COG0404; EC 2.1.2.10): SACI_RS06615 (WP_011278218.1, 351 aa)
  N(6)-[(R)-S(8)-aminomethyldihydrolipoyl]-L-lysyl-[protein] + (6S)-5,6,7,8-tetrahydrofolate = N(6)-[(R)-dihydrolipoyl]-L-lysyl-[protein] + (6R)-5,10-methylene-5,6,7,8-tetrahydrofolate + NH4(+)
- GcvH, Glycine cleavage system protein H (lipoate-binding) (COG0509): SACI_RS01705 (WP_011277267.1, 146 aa), SACI_RS01710 (WP_011277268.1, 149 aa), SACI_RS06620 (WP_011278219.1, 138 aa)
- Lpd, Dihydrolipoyl dehydrogenase (COG1249; EC 1.8.1.4): SACI_RS00645 (WP_011277060.1, 414 aa), SACI_RS01655 (WP_011277256.1, 444 aa), SACI_RS08160 (WP_011278516.1, 454 aa)
  N(6)-[(R)-dihydrolipoyl]-L-lysyl-[protein] + NAD(+) = N(6)-[(R)-lipoyl]-L-lysyl-[protein] + NADH + H(+)
